Disease: Microphthalmia/Coloboma 7
Species: Mus musculus
Database: Rat Genome Database disease ontology annotations
Identifier: DOID:9002999
Synonyms: Isolated Microphthalmia with Coloboma 7; MCOPC7; MCOPCB7
Parent terms: is a Isolated Microphthalmia with Coloboma
Evidence codes: ISO sequence orthology

Genes annotated directly (1):
- Abcb6 (ATP-binding cassette, sub-family B member 6): ISO from OMIM; ISO from ClinVar PMID:25741868
